homocysteine biosynthesis

Organism: Sorghum bicolor
Source: SorghumCyc 1.0.1 (computationally predicted pathway/genome database)

Identifier: PWY-5344
Pathway class: Other Amino Acid Biosynthesis
Part of: superpathway of sulfur amino acid biosynthesis (Saccharomyces cerevisiae)
Linked pathways: L-homocysteine -> homocysteine and cysteine interconversion -> cysteine biosynthesis from homocysteine -> L-methionine biosynthesis III; hydrogen sulfide -> sulfate reduction I (assimilatory); homoserine -> homoserine biosynthesis
Expected taxonomic range: Fungi; Bacteria
Evidence: computational

Reactions in order:
1. homoserine + acetyl-CoA => O-acetyl-L-homoserine + coenzyme A (EC 2.3.1.31; HOMOSERINE-O-ACETYLTRANSFERASE-RXN)
   enzyme: homoserine O-acetyltransferase, encoded by Sb04g030470.2 (SB04G030470.2), Sb04g030470.1 (SB04G030470.1), Sb03g029020.1 (SB03G029020.1), Sb02g023970.1 (SB02G023970.1)
2. O-acetyl-L-homoserine + hydrogen sulfide => L-homocysteine + acetate (EC 2.5.1.49; ACETYLHOMOSER-CYS-RXN)
   no enzyme is linked to this step in the database

Genes (4): Sb04g030470.2, Sb04g030470.1, Sb03g029020.1, Sb02g023970.1
